One subsystem of Gut microbiome atlas model msp_0869, a genome-scale metabolic model of unclassified Acidaminococcaceae (metagenomic species pangenome msp_0869): 5 reactions.
The model file names no subsystems; reactions are grouped by the subsystem or pathway that their identifiers have in BiGG, VMH, KEGG or MetaCyc, so a group may be only a fragment of its pathway.

reaction | equation | compartment | EC | gene rule | PMID
(R)-2-Methyl-3-oxopropanoyl-CoA CoA-carbonylmutase | L-methylmalonyl-CoA <=> Succinyl-CoA | cytosol | 5.4.99.2 | - | -
Propanoyl-CoA:carbon-dioxide ligase (ADP-forming) | ATP + Propionyl-CoA + H2CO3 => ADP + Phosphate + H+ + D-methylmalonyl-CoA | cytosol | 6.4.1.3 | - | -
(R)-2-Methyl-3-oxopropanoyl-CoA 2-epimerase | L-methylmalonyl-CoA <=> D-methylmalonyl-CoA | cytosol | 5.1.99.1 | - | -
(S)-Methylmalonate semialdehyde:NAD+ oxidoreductase | H2O + NAD + 3-Oxo-2-methylpropanoate => NADH + 2 H+ + Methylmalonate | cytosol | 1.2.1.3 | - | -
3-Methylbutanoyl-CoA:(acceptor) 2,3-oxidoreductase | FADH2 + Dimethylacryloyl-CoA => FAD + Isovaleryl-CoA | cytosol | 1.3.99.3, 1.3.99.10 | - | -

Subsystem: Valine, leucine and isoleucine degradation